Cell division > mitochondrion/peroxisome binary fission > peroxisome fission > peroxisomal fission factor (PEX11)
Solanum lycopersicum, MapMan bin assignment (MapMan store resource 539)

Identifier: 13.6.6.1
Parent bin: Cell division > mitochondrion/peroxisome binary fission > peroxisome fission

Genes assigned to this bin (4):
LOC543655, LOC101251282, LOC101261748, LOC101259820
